UDP-N-acetyl-alpha-D-glucosamine biosynthesis in Circinella minor

Class: Nucleotide-sugar biosynthesis. Proteins placed by automatic annotation (unreviewed entries).

Sub-pathway: N-acetyl-alpha-D-glucosamine 1-phosphate from alpha-D-glucosamine 6-phosphate (route I)
Step 1 of 2: glucosamine-phosphate N-acetyltransferase (EC 2.3.1.4). Genes: INT45_013863 (A0A8H7S089), INT45_004440 (A0A8H7S401), INT45_012319 (A0A8H7S6H6)
  D-glucosamine 6-phosphate + acetyl-CoA = N-acetyl-D-glucosamine 6-phosphate + CoA + H(+) [RHEA:10292]
Step 2 of 2: phosphoacetylglucosamine mutase (EC 5.4.2.3). Genes: INT45_004762 (A0A8H7VP03)
  N-acetyl-alpha-D-glucosamine 1-phosphate = N-acetyl-D-glucosamine 6-phosphate [RHEA:23804]

Sub-pathway: alpha-D-glucosamine 6-phosphate from D-fructose 6-phosphate
Step 1 of 1: glutamine--fructose-6-phosphate transaminase (isomerizing) (EC 2.6.1.16). Genes: INT45_013711 (A0A8H7SBH0), INT45_011446 (A0A8H7SD00)
  D-fructose 6-phosphate + L-glutamine = D-glucosamine 6-phosphate + L-glutamate [RHEA:13237]

Not placed at a step:
Other members. Genes: INT45_011176 (A0A8H7RRG6), INT45_011174 (A0A8H7VG90), INT45_010207 (A0A8H7VSA3)
